Organism: Avicennia marina
Source: MapMan bin assignment (PLAZA 5.0)

Genes assigned to this bin (1):
- MSTRG.22373

MapMan bin: RNA processing > pre-mRNA splicing > U6-associated LSm accessory ribonucleoprotein complex > component LSm3
Identifier: 16.2.3.3
Parent bin: RNA processing > pre-mRNA splicing > U6-associated LSm accessory ribonucleoprotein complex
